A KEGG organism pathway
Organism: Anoxybacillus gonensis (Prokaryotes > Bacteria > Bacilli > Anoxybacillus)
Derived from the reference map by orthology, which does not show that the pathway is active here.
Only part of this genome's gene assignments is listed here.

Reactions
  UDP-glucose <=> UDP-glucuronate. UDP-glucose + H2O + 2 NAD+ <=> UDP-glucuronate + 2 NADH + 2 H+ (R00286, EC 1.1.1.22). Catalysed by UDPglucose 6-dehydrogenase: AFK25_03605, AFK25_13650.
  D-Xylulose <=> D-Xylulose 5-phosphate. ATP + D-Xylulose <=> ADP + D-Xylulose 5-phosphate (R01639, EC 2.7.1.17). Catalysed by xylulokinase: AFK25_11395.
  D-Glucose 1-phosphate => UDP-glucose. UTP + D-Glucose 1-phosphate <=> Diphosphate + UDP-glucose (R00289, EC 2.7.7.9). Catalysed by UTP--glucose-1-phosphate uridylyltransferase: AFK25_13705.
  D-Xylose <=> D-Xylulose (R01432, EC 5.3.1.5). Catalysed by xylose isomerase: AFK25_11400.
  D-Ribulose 5-phosphate <=> D-Xylulose 5-phosphate (R01529, EC 5.1.3.1). Catalysed by ribulose-phosphate 3-epimerase: AFK25_05455.

This pathway is Pentose and glucuronate interconversions - Anoxybacillus gonensis.
KEGG pathway agn00040
Class: Metabolism > Carbohydrate metabolism
